One subsystem of KBase model GCF_000144915.1, a genome-scale metabolic model of Acidilobus saccharovorans 345-15: 9 reactions and 9 genes.
The model file names no subsystems; reactions are grouped by the subsystem or pathway that their identifiers have in BiGG, VMH, KEGG or MetaCyc, so a group may be only a fragment of its pathway.

1. Cob(1)alamin transport via ABC system, EC 3.6.3.33
   H2O [cytosol] + ATP [cytosol] + Cbl [extracellular space] → ADP [cytosol] + Phosphate [cytosol] + H+ [cytosol] + Cbl [cytosol]
   Genes: ASAC_RS02565 and ASAC_RS05450

2. ATP phosphohydrolase (glycerol-3-phosphate-importing), EC 3.6.3.20, 7.6.2.j
   H2O [cytosol] + ATP [cytosol] + Glycerol-3-phosphate [extracellular space] → ADP [cytosol] + Phosphate [cytosol] + H+ [cytosol] + Glycerol-3-phosphate [cytosol]
   Genes: glcV [ASAC_RS04960]

3. nonpolar-amino-acid-transporting ATPase, EC 3.6.3.22
   H2O [cytosol] + ATP [cytosol] + L-Leucine [extracellular space] → ADP [cytosol] + Phosphate [cytosol] + H+ [cytosol] + L-Leucine [cytosol]
   Genes: ASAC_RS04015 or ASAC_RS04010 or ASAC_RS04020 or ASAC_RS04005

4. ATP phosphohydrolase (disaccharide-importing), EC 3.6.3.18
   H2O [cytosol] + ATP [cytosol] + Amylotriose [extracellular space] → ADP [cytosol] + Phosphate [cytosol] + H+ [cytosol] + Amylotriose [cytosol]
   Genes: ASAC_RS00425 and ASAC_RS00440

5. Maltose-ABC transport, EC 3.6.3.18, 3.6.3.19, 3.A.1.1.-
   H2O [cytosol] + ATP [cytosol] + Maltose [extracellular space] → ADP [cytosol] + Phosphate [cytosol] + H+ [cytosol] + Maltose [cytosol]
   Genes: ASAC_RS00425 or ASAC_RS00440

6. maltohexaose transport via ABC system
   H2O [cytosol] + ATP [cytosol] + Maltohexaose [extracellular space] → ADP [cytosol] + Phosphate [cytosol] + H+ [cytosol] + Maltohexaose [cytosol]
   Genes: ASAC_RS00425 or ASAC_RS00440

7. nonpolar-amino-acid-transporting ATPase, EC 3.6.3.22
   H2O [cytosol] + ATP [cytosol] + L-Isoleucine [extracellular space] → ADP [cytosol] + Phosphate [cytosol] + H+ [cytosol] + L-Isoleucine [cytosol]
   Genes: ASAC_RS04015 or ASAC_RS04010 or ASAC_RS04020 or ASAC_RS04005

8. nonpolar-amino-acid-transporting ATPase, EC 3.6.3.22
   H2O [cytosol] + ATP [cytosol] + L-Valine [extracellular space] → ADP [cytosol] + Phosphate [cytosol] + H+ [cytosol] + L-Valine [cytosol]
   Genes: ASAC_RS04015 or ASAC_RS04010 or ASAC_RS04020 or ASAC_RS04005

9. manganese transport in via proton symport, EC 2.A.55.-.-
   Mn2+ [extracellular space] + H+ [extracellular space] → Mn2+ [cytosol] + H+ [cytosol]

Genes: ASAC_RS02565, ASAC_RS05450, glcV, ASAC_RS04015, ASAC_RS04010, ASAC_RS04020, ASAC_RS04005, ASAC_RS00425, ASAC_RS00440

Subsystem: Transport, Inner Membrane